Clusters of the STRING functional association network
Organism: Physcomitrium patens

Nuclear Envelope Breakdown: PHYPA_030750, PHYPA_030361, PHYPA_030364, PHYPA_030360, PHYPA_028740, PHYPA_027586, PHYPA_027843, PHYPA_025083, PHYPA_023603, PHYPA_023920, PHYPA_020433, PHYPA_017365, PHYPA_015189, PHYPA_015625, PHYPA_013943, PHYPA_013020, PHYPA_011120, PHYPA_011136, PHYPA_011293, PHYPA_011605, PHYPA_011996, PHYPA_009207, PHYPA_009425, PHYPA_007537, PHYPA_007576, PHYPA_008285, PHYPA_006499, PHYPA_006793, PHYPA_004487, PHYPA_004591, PHYPA_005090, PHYPA_005459, GATC, PHYPA_023397, PHYPA_018500, PHYPA_007705, PHYPA_009025
Nuclear Envelope Breakdown: PHYPA_030750, PHYPA_030361, PHYPA_030364, PHYPA_030360, PHYPA_028740, PHYPA_027586, PHYPA_025083, PHYPA_023603, PHYPA_023920, PHYPA_020433, PHYPA_015189, PHYPA_015625, PHYPA_013943, PHYPA_013020, PHYPA_011120, PHYPA_011136, PHYPA_011293, PHYPA_011605, PHYPA_011996, PHYPA_009207, PHYPA_009425, PHYPA_007537, PHYPA_007576, PHYPA_008285, PHYPA_006499, PHYPA_004591, PHYPA_005459, GATC, PHYPA_023397, PHYPA_018500, PHYPA_007705, PHYPA_009025
Nuclear Envelope Breakdown: PHYPA_030750, PHYPA_030361, PHYPA_028740, PHYPA_027586, PHYPA_025083, PHYPA_023603, PHYPA_020433, PHYPA_015189, PHYPA_015625, PHYPA_013943, PHYPA_013020, PHYPA_011120, PHYPA_011136, PHYPA_011293, PHYPA_011605, PHYPA_011996, PHYPA_009207, PHYPA_009425, PHYPA_007537, PHYPA_007576, PHYPA_008285, PHYPA_006499, PHYPA_005459, GATC, PHYPA_018500, PHYPA_007705, PHYPA_009025
SUMOylation of SUMOylation proteins: PHYPA_030750, PHYPA_028740, PHYPA_027586, PHYPA_025083, PHYPA_020433, PHYPA_015189, PHYPA_015625, PHYPA_013943, PHYPA_011120, PHYPA_011605, PHYPA_011996, PHYPA_009207, PHYPA_009425, PHYPA_007537, PHYPA_007576, PHYPA_008285, PHYPA_006499, PHYPA_005459, GATC, PHYPA_018500, PHYPA_007705, PHYPA_009025
SUMOylation of SUMOylation proteins: PHYPA_030750, PHYPA_027586, PHYPA_025083, PHYPA_020433, PHYPA_015189, PHYPA_015625, PHYPA_013943, PHYPA_011605, PHYPA_009207, PHYPA_009425, PHYPA_007537, PHYPA_007576, PHYPA_008285, PHYPA_006499, PHYPA_005459, PHYPA_007705
Organellar large ribosomal subunit, and Ribosomal protein L3, bacterial/organelle-type: PHYPA_029673, PHYPA_028252, PHYPA_020591, PHYPA_012676, PHYPA_011627, PHYPA_000129, PHYPA_001875, PHYPA_022372, PHYPA_017417, PHYPA_007601
SUMOylation of SUMOylation proteins: PHYPA_025083, PHYPA_020433, PHYPA_015189, PHYPA_015625, PHYPA_011605, PHYPA_009207, PHYPA_009425, PHYPA_007576, PHYPA_008285, PHYPA_006499
Nuclear pore outer ring, and Nuclear pore complex scaffold, nucleoporins 186/192/205: PHYPA_025083, PHYPA_020433, PHYPA_015625, PHYPA_011605, PHYPA_008285
SUMOylation of SUMOylation proteins: PHYPA_015189, PHYPA_009207, PHYPA_009425, PHYPA_007576, PHYPA_006499
Mixed, incl. Protein localization to nuclear envelope, and Nucleoporin, NUP53: PHYPA_028740, PHYPA_011120, PHYPA_011996, GATC, PHYPA_018500, PHYPA_009025
Mixed, incl. Ribosomal protein L14P, bacterial-type, and Ribosomal protein L22, bacterial/chloroplast-type: PHYPA_028252, PHYPA_020591, PHYPA_011627, PHYPA_000129, PHYPA_001875
Mixed, incl. WPP domain, and Rad60/SUMO-like domain: PHYPA_027769, PHYPA_025294, PHYPA_015115, PHYPA_010157, PHYPA_008780, PHYPA_014786, PHYPA_029288
Importin-beta N-terminal domain, and Ran GTPase: PHYPA_027768, PHYPA_025571, PHYPA_025193, PHYPA_025298, PHYPA_020041, PHYPA_015373, PHYPA_015638, PHYPA_013059, PHYPA_011390, PHYPA_009870, PHYPA_009040, PHYPA_000925, RanA1, PHYPA_007263, PHYPA_013465, PHYPA_030862, PHYPA_016578, PHYPA_009915, PHYPA_009952, RanA2, PHYPA_015633
Ran GTPase, and Exportin-1/Importin-beta-like: PHYPA_027768, PHYPA_025193, PHYPA_025298, PHYPA_020041, PHYPA_015638, PHYPA_013059, PHYPA_011390, PHYPA_009870, PHYPA_000925, RanA1, PHYPA_013465, PHYPA_016578, PHYPA_009952, RanA2, PHYPA_015633
Mixed, incl. Cse1, and Interferon alpha/beta signaling: PHYPA_027768, PHYPA_020041, PHYPA_013059, PHYPA_011390, PHYPA_016578, PHYPA_009952, PHYPA_015633
HuR (ELAVL1) binds and stabilizes mRNA, and Exportin-1, C-terminal: PHYPA_023194, PHYPA_018049, PHYPA_002769, PHYPA_003176, PHYPA_000554, NFA1504
Glycine-rich domain-containing protein-like: PHYPA_029737, PHYPA_023120, PHYPA_016698, PHYPA_013912, PHYPA_012957, PHYPA_025754
Mixed, incl. HEAT-like repeat, and Nuclear polyadenylated RNA-binding protein Nab2/ZC3H14: PHYPA_030950, PHYPA_025597, PHYPA_020465, PHYPA_013779, PHYPA_012432, PHYPA_009133, PHYPA_005640, PHYPA_006228, PHYPA_004847, PHYPA_002419, PHYPA_002428, PHYPA_001558
Nuclear polyadenylated RNA-binding protein Nab2/ZC3H14, and Importin-beta N-terminal domain: PHYPA_030950, PHYPA_020465, PHYPA_013779, PHYPA_006228, PHYPA_004847, PHYPA_001558
Mixed, incl. Regulator of chromosome condensation, RCC1, and NudC family: PHYPA_029963, PHYPA_028863, PHYPA_028926, PHYPA_029156, PHYPA_027659, PHYPA_027153, PHYPA_026340, PHYPA_025244, PHYPA_023557, PHYPA_024080, PHYPA_020654, PHYPA_019260, PHYPA_016246, PHYPA_015017, PHYPA_011245, PHYPA_011751, PHYPA_012008, PHYPA_010305, PHYPA_009590, PHYPA_008001, PHYPA_006628, PHYPA_003817, PHYPA_004580, PHYPA_005240, PHYPA_005497, PHYPA_003003, PHYPA_003004, PHYPA_003047, PHYPA_003320, PHYPA_000356, PHYPA_000678, PHYPA_000734, PHYPA_020249, PHYPA_005791, PHYPA_004080, PHYPA_003561, PHYPA_016717
Regulator of chromosome condensation, RCC1, and Atypical Arm repeat: PHYPA_029963, PHYPA_028863, PHYPA_027659, PHYPA_027153, PHYPA_026340, PHYPA_025244, PHYPA_024080, PHYPA_019260, PHYPA_010305, PHYPA_008001, PHYPA_004580, PHYPA_003003, PHYPA_003004, PHYPA_003047, PHYPA_000678, PHYPA_000734, PHYPA_004080, PHYPA_003561, PHYPA_016717
Regulator of chromosome condensation, RCC1, and Atypical Arm repeat: PHYPA_028863, PHYPA_027659, PHYPA_027153, PHYPA_025244, PHYPA_024080, PHYPA_004580, PHYPA_003003, PHYPA_003004, PHYPA_003047, PHYPA_000678, PHYPA_000734, PHYPA_004080, PHYPA_003561
Regulator of chromosome condensation, RCC1: PHYPA_027659, PHYPA_024080, PHYPA_004580, PHYPA_000678, PHYPA_000734, PHYPA_003561
TraB/PryY-like, and Peptidase S8, subtilisin, Ser-active site: PHYPA_029963, PHYPA_026340, PHYPA_019260, PHYPA_010305, PHYPA_008001, PHYPA_016717
NudC family, and Regulation of microtubule depolymerization: PHYPA_028926, PHYPA_029156, PHYPA_015017, PHYPA_011245, PHYPA_011751, PHYPA_012008, PHYPA_009590, PHYPA_003817, PHYPA_005240, PHYPA_003320, PHYPA_000356, PHYPA_020249
Regulation of microtubule depolymerization, and NudC family: PHYPA_028926, PHYPA_029156, PHYPA_015017, PHYPA_011245, PHYPA_005240, PHYPA_020249
Protein modifier of SNC1 1-like, and Shu complex: PHYPA_030151, PHYPA_016819, PHYPA_006622, PHYPA_005132, PHYPA_027301
Homeobox-DDT domain protein RLT1/2, and Linker histone H1/H5: PHYPA_023324, PHYPA_019697, PHYPA_012875, PHYPA_009475, PHYPA_006434, PHYPA_021932
Mixed, incl. Cul4A-RING E3 ubiquitin ligase complex, and G-protein beta WD-40 repeat: PHYPA_031010, PHYPA_026511, PHYPA_025727, PHYPA_024314, PHYPA_023412, PHYPA_022363, PHYPA_020686, PHYPA_020818, PHYPA_021046, PHYPA_019415, PHYPA_020121, PHYPA_018011, PHYPA_018084, PHYPA_018990, PHYPA_017571, PHYPA_016414, PHYPA_014510, PHYPA_013649, PHYPA_013929, PHYPA_012904, PHYPA_013210, PHYPA_011357, PHYPA_011825, PHYPA_011922, PHYPA_010664, PHYPA_008560, PHYPA_009352, PHYPA_009544, PHYPA_008006, PHYPA_006202, PHYPA_004637, PHYPA_004687, PHYPA_004978, PHYPA_002200, PHYPA_002531, PHYPA_002534, PHYPA_002742, PHYPA_002959, PHYPA_003501, PHYPA_003505, PHYPA_000077, PHYPA_000158, PHYPA_000156, PHYPA_000982, PHYPA_001377, PHYPA_001379, PHYPA_022753, PHYPA_004385, PHYPA_018600, PHYPA_013380, PHYPA_007801, PHYPA_030381, PHYPA_029488, PHYPA_023838, PHYPA_012357
Mixed, incl. Cul4A-RING E3 ubiquitin ligase complex, and Response to silver ion: PHYPA_031010, PHYPA_026511, PHYPA_022363, PHYPA_020686, PHYPA_020818, PHYPA_021046, PHYPA_019415, PHYPA_020121, PHYPA_018011, PHYPA_018084, PHYPA_018990, PHYPA_016414, PHYPA_014510, PHYPA_013649, PHYPA_013929, PHYPA_012904, PHYPA_011357, PHYPA_011825, PHYPA_011922, PHYPA_010664, PHYPA_008560, PHYPA_009352, PHYPA_009544, PHYPA_008006, PHYPA_006202, PHYPA_004637, PHYPA_004687, PHYPA_004978, PHYPA_002200, PHYPA_002959, PHYPA_003501, PHYPA_003505, PHYPA_000077, PHYPA_000158, PHYPA_000156, PHYPA_000982, PHYPA_018600, PHYPA_013380, PHYPA_007801, PHYPA_023838, PHYPA_012357
Mixed, incl. Response to silver ion, and WD repeat-containing protein WDR44/Dgr2: PHYPA_026511, PHYPA_020686, PHYPA_020818, PHYPA_018084, PHYPA_018990, PHYPA_016414, PHYPA_014510, PHYPA_013649, PHYPA_013929, PHYPA_011825, PHYPA_011922, PHYPA_010664, PHYPA_009544, PHYPA_006202, PHYPA_004637, PHYPA_004687, PHYPA_004978, PHYPA_003501, PHYPA_003505, PHYPA_000077, PHYPA_000158, PHYPA_000156, PHYPA_007801, PHYPA_023838
Mixed, incl. Response to silver ion, and Protein JINGUBANG-like: PHYPA_026511, PHYPA_020818, PHYPA_018084, PHYPA_014510, PHYPA_013649, PHYPA_011825, PHYPA_011922, PHYPA_010664, PHYPA_009544, PHYPA_004687, PHYPA_003501, PHYPA_003505, PHYPA_000077, PHYPA_000158, PHYPA_000156, PHYPA_023838
Mixed, incl. Response to silver ion, and Protein JINGUBANG-like: PHYPA_026511, PHYPA_014510, PHYPA_013649, PHYPA_011825, PHYPA_010664, PHYPA_004687, PHYPA_003505, PHYPA_000077, PHYPA_000158, PHYPA_000156, PHYPA_023838
Response to silver ion, and Protein JINGUBANG-like: PHYPA_011825, PHYPA_010664, PHYPA_003505, PHYPA_000077, PHYPA_000158, PHYPA_023838
WD repeat-containing protein WDR44/Dgr2, and Endolysosome: PHYPA_020686, PHYPA_016414, PHYPA_013929, PHYPA_004637, PHYPA_007801
Cul4A-RING E3 ubiquitin ligase complex, and DDB1- and CUL4-associated factor 8-like: PHYPA_031010, PHYPA_022363, PHYPA_021046, PHYPA_019415, PHYPA_020121, PHYPA_018011, PHYPA_012904, PHYPA_008560, PHYPA_009352, PHYPA_008006, PHYPA_002200, PHYPA_002959, PHYPA_000982, PHYPA_018600, PHYPA_013380
DDB1- and CUL4-associated factor 8-like, and Molting cycle: PHYPA_022363, PHYPA_019415, PHYPA_020121, PHYPA_018011, PHYPA_009352, PHYPA_002200, PHYPA_002959, PHYPA_000982, PHYPA_018600, PHYPA_013380
DDB1- and CUL4-associated factor 8-like: PHYPA_022363, PHYPA_019415, PHYPA_009352, PHYPA_002200, PHYPA_018600
CULT domain: PHYPA_031010, PHYPA_021046, PHYPA_012904, PHYPA_008560, PHYPA_008006
Mixed, incl. Lupus La protein, and TGF-beta receptor signaling activates SMADs: PHYPA_025727, PHYPA_023412, PHYPA_017571, PHYPA_002531, PHYPA_002534, PHYPA_002742, PHYPA_001377, PHYPA_001379, PHYPA_022753, PHYPA_004385, PHYPA_030381, PHYPA_029488
